Fatty acid activation in Sulfurospirillum arsenophilum NBRC 109478
Subsystem of EMBL GEMs Sulfurospirillum arsenophilum NBRC 109478, a genome-scale metabolic model of Sulfurospirillum arsenophilum NBRC 109478. It holds 3 reactions and 2 genes.
The model file names no subsystems; reactions are grouped by the subsystem or pathway that their identifiers have in BiGG, VMH, KEGG or MetaCyc, so a group may be only a fragment of its pathway.

reaction | equation | compartment | EC | gene rule | PMID
Fatty acid  CoA ligase  hexadecanoate | ATP + CoA + Hexadecanoate (n-C16:0) → AMP + Palmitoyl-CoA (n-C16:0CoA) + Diphosphate | cytosol | 6.2.1.3 | WP_041956015.1 or WP_041958834.1 | -
Fatty acid  CoA ligase  hexadecenoate | ATP + CoA + Hexadecenoate (n-C16:1) → AMP + Hexadecenoyl-CoA (n-C16:1CoA) + Diphosphate | cytosol | - | WP_041956015.1 or WP_041958834.1 | -
Fatty acid  CoA ligase  octadecenoate | ATP + CoA + Octadecenoate (n-C18:1) → AMP + Octadecenoyl-CoA (n-C18:1CoA) + Diphosphate | cytosol | - | WP_041956015.1 or WP_041958834.1 | -

Genes: WP_041956015.1, WP_041958834.1